Organism: Selaginella moellendorffii
Source: MapMan bin assignment (PLAZA 5.0)

Genes assigned to this bin (3):
- SMO115G0235
- SMO117G0284
- SMO361G0804

MapMan bin: Chromatin organisation > chromatin structure > DNA bridging > linker histone (H1)
Identifier: 12.1.2.1
Parent bin: Chromatin organisation > chromatin structure > DNA bridging
